ABC transporters - Moraxella veridica
KEGG pathway mvf02010
Organism: Moraxella veridica (Prokaryotes > Bacteria > other Gammaproteobacteria > Moraxella)
Projected from a reference pathway through KEGG orthologs, so not all of it need apply to this organism.
Only part of this genome's gene assignments is listed here.
Class: Environmental Information Processing > Membrane transport

Interactions and regulation (reference wiring, genes placed by orthology):
Key: -> activation, -| inhibition, => induced expression, =| repressed expression, --- binding, -+- dissociation, ..> indirect effect, -/- lost interaction, ... state change.
Sulfate/Thiosulfate is linked to cysT (relation type not given)
Orthophosphate is linked to the complex of pstA + pstC + pstS (relation type not given)
Nitrate/Nitrite/Cyanate is linked to ntrB (relation type not given)
Lipopolysaccharide is linked to the complex of lptB + lptG + lptF (relation type not given)
L-Lysine/L-Arginine/L-Ornithine is linked to ACE1C5_08835 [putative lysine/arginine/ornithine/histidine/octopine transport system ATP-binding protein] (relation type not given)
D-Methionine is linked to the complex of metN + ACE1C5_00480 [metI] (relation type not given)
Oligopeptide is linked to the complex of oppF + oppD + oppC + oppB (relation type not given)

Genes:
pstC (ACE1C5_09065): phosphate transport system permease protein [K02037]
pstA (ACE1C5_09060): phosphate transport system permease protein [K02038]
pstS (ACE1C5_09070): phosphate transport system substrate-binding protein [K02040]
cysT (ACE1C5_04865): sulfate/thiosulfate transport system permease protein [K02046]
metN (ACE1C5_00485): D-methionine transport system ATP-binding protein [K02071]
ACE1C5_00480: methionine ABC transporter permease [K02072]
ccmD (ACE1C5_00465): heme exporter protein D [K02196]
ACE1C5_06460: MacB family efflux pump subunit [K05685; EC 7.6.2.-]
lptB (ACE1C5_04545): lipopolysaccharide export system ATP-binding protein [K06861; EC 7.5.2.5]
lptF (ACE1C5_09415): lipopolysaccharide export system permease protein [K07091]
oppF (ACE1C5_02345): oligopeptide transport system ATP-binding protein [K10823]
lptG (ACE1C5_09410): lipopolysaccharide export system permease protein [K11720]
ntrB (ACE1C5_10230): nitrate/nitrite transport system permease protein [K15577]
oppB (ACE1C5_02360): oligopeptide transport system permease protein [K15581]
oppC (ACE1C5_02355): oligopeptide transport system permease protein [K15582]
oppD (ACE1C5_02350): oligopeptide transport system ATP-binding protein [K15583]
cydD (ACE1C5_05235): ATP-binding cassette, subfamily C, bacterial CydD [K16013]
ACE1C5_08835: ABC transporter ATP-binding protein [K23058; EC 7.4.2.1]
